One subsystem of EMBL GEMs Arthrobacter luteolus NBRC 107841, a genome-scale metabolic model of Arthrobacter luteolus NBRC 107841: 3 reactions and 3 genes.
The model file names no subsystems; reactions are grouped by the subsystem or pathway that their identifiers have in BiGG, VMH, KEGG or MetaCyc, so a group may be only a fragment of its pathway.

- NAD+ + Benzyl alcohol <=> H+ + NADH + Benzaldehyde in the cytosol. Benzyl alcohol dehydrogenase (EC 1.1.1.90), encoded by WP_066300862.1.
- H2O + NAD+ + Benzaldehyde => 2 H+ + NADH + Benzoate in the cytosol. Benzaldehyde dehydrogenase (EC 1.2.1.29), encoded by WP_066300130.1.
- 4 H+ + Succinyl-CoA + Benzoate <=> Succinate + Benzoyl-CoA in the cytosol. Succinyl:benzoate CoA transferase, encoded by WP_066301165.1.

Subsystem: Aromatic Compound degradation